Pathway: Styrene degradation - Aerococcus mictus
KEGG pathway amit00643
Organism: Aerococcus mictus (Prokaryotes > Bacteria > Bacilli > Aerococcus)
Derived from the reference map by orthology, which does not show that the pathway is active here.
Class: Metabolism > Xenobiotics biodegradation and metabolism

## Reactions
Lactoyl-CoA => (S)-Lactate. Lactoyl-CoA + Acetate <=> (S)-Lactate + Acetyl-CoA (R05508, EC 2.8.3.1). Catalysed by propionate CoA-transferase: DBT49_0004855.
Acrylamide => Acrylic acid. Acrylic acid + Ammonia <=> Acrylamide + H2O (R05551, EC 3.5.1.4). Catalysed by amidase: DBT49_0001160.
2-Phenylacetamide => Phenylacetic acid. 2-Phenylacetamide + H2O <=> Phenylacetic acid + Ammonia (R02540, EC 3.5.1.4). Catalysed by amidase: DBT49_0001160.

## Compounds on the reference map, across all species
Fumarate; Acetoacetate; (S)-Lactate; Acrylic acid; Homogentisate; 2-Hydroxy-2,4-pentadienoate; Phenylacetaldehyde; Lactoyl-CoA; Propenoyl-CoA; 4-Maleylacetoacetate; 4-Fumarylacetoacetate; Acrylamide; Acrylonitrile; 2-Phenylacetamide; 3-Hydroxyphenylacetate; 2-Hydroxyphenylacetate; Styrene; Styrene-cis-2,3-dihydrodiol; 3-Vinylcatechol; Phenylacetic acid; 2-Hydroxy-6-oxoocta-2,4,7-trienoate; Phenylacetonitrile; (Z)-Phenylacetaldehyde oxime; (S)-2-Phenyloxirane

## Related pathways
Citrate cycle (TCA cycle); Phenylalanine metabolism; Benzoate degradation; Pyruvate metabolism; Propanoate metabolism
